A KEGG organism pathway
Organism: Pseudomonas parafulva (Prokaryotes > Bacteria > other Gammaproteobacteria > Pseudomonas)
Genes are placed on KEGG's reference pathway by orthology. The organism may not use every step.

[Reaction sequence 1]
Step 1: Pyruvate + Thiamin diphosphate => 2-(alpha-Hydroxyethyl)thiamine diphosphate. Pyruvate + Thiamin diphosphate <=> 2-(alpha-Hydroxyethyl)thiamine diphosphate + CO2 (R00014, EC 1.2.4.1). Catalysed by pyruvate dehydrogenase E1 component: aceE (NJ69_16875), NJ69_03355.
Step 2: 2-(alpha-Hydroxyethyl)thiamine diphosphate + Enzyme N6-(lipoyl)lysine <=> [Dihydrolipoyllysine-residue acetyltransferase] S-acetyldihydrolipoyllysine + Thiamin diphosphate (R03270, EC 1.2.4.1). Catalysed by pyruvate dehydrogenase E1 component: aceE, NJ69_03355.
Step 3: [Dihydrolipoyllysine-residue acetyltransferase] S-acetyldihydrolipoyllysine <=> Acetyl-CoA + Enzyme N6-(dihydrolipoyl)lysine. Acetyl-CoA + Enzyme N6-(dihydrolipoyl)lysine <=> CoA + [Dihydrolipoyllysine-residue acetyltransferase] S-acetyldihydrolipoyllysine (R02569, EC 2.3.1.12). Catalysed by pyruvate dehydrogenase E2 component (dihydrolipoyllysine-residue acetyltransferase): NJ69_16880, NJ69_21825.
Alternative to steps 1-3: Pyruvate => Acetyl-CoA. Pyruvate + CoA + NAD+ <=> Acetyl-CoA + CO2 + NADH + H+ (R00209, EC 1.2.1.104). Catalysed by pyruvate dehydrogenase E1 component: aceE, NJ69_03355; dihydrolipoyl dehydrogenase: NJ69_11175, NJ69_10120; pyruvate dehydrogenase E2 component (dihydrolipoyllysine-residue acetyltransferase): NJ69_16880, NJ69_21825.
Step 4: Enzyme N6-(dihydrolipoyl)lysine <=> Enzyme N6-(lipoyl)lysine. Enzyme N6-(dihydrolipoyl)lysine + NAD+ <=> Enzyme N6-(lipoyl)lysine + NADH + H+ (R07618, EC 1.8.1.4). Catalysed by dihydrolipoyl dehydrogenase: NJ69_11175, NJ69_10120.

[Reaction sequence 2 (genes listed for only part of it)]
Step 1: Phosphoenolpyruvate => Oxaloacetate. Orthophosphate + Oxaloacetate <=> H2O + Phosphoenolpyruvate + CO2 (R00345, EC 4.1.1.31). Catalysed by phosphoenolpyruvate carboxylase: NJ69_01970.
Step 2: Oxaloacetate <=> (S)-Malate. Reaction R00343. No gene is listed for this step.
Step 3: (S)-Malate <=> Pyruvate + CO2. (S)-Malate + NADP+ <=> Pyruvate + CO2 + NADPH + H+ (R00216, EC 1.1.1.40). Catalysed by malate dehydrogenase (oxaloacetate-decarboxylating)(NADP+): NJ69_20140.
Step 4: Pyruvate <=> Phosphoenolpyruvate. Reaction R00206. No gene is listed for this step.

[Further reactions]
Acetyl-CoA <=> Acetyl phosphate. Acetyl-CoA + Orthophosphate <=> CoA + Acetyl phosphate (R00230, EC 2.3.1.8). Catalysed by phosphate acetyltransferase: NJ69_00640.
Pyruvate <=> Phosphoenolpyruvate. ATP + Pyruvate + H2O <=> AMP + Phosphoenolpyruvate + Orthophosphate (R00199, EC 2.7.9.2). Catalysed by pyruvate, water dikinase: NJ69_04405.
Phosphoenolpyruvate => Pyruvate. ATP + Pyruvate <=> ADP + Phosphoenolpyruvate (R00200, EC 2.7.1.40). Catalysed by pyruvate kinase: NJ69_04275, NJ69_13205.
Acetate <=> Acetyl adenylate. ATP + Acetate <=> Diphosphate + Acetyl adenylate (R00316, EC 6.2.1.1). Catalysed by acetyl-CoA synthetase: NJ69_11295, NJ69_09785.
Acetyl adenylate <=> Acetyl-CoA. Acetyl adenylate + CoA <=> AMP + Acetyl-CoA (R00236, EC 6.2.1.1). Catalysed by acetyl-CoA synthetase: NJ69_11295, NJ69_09785.
Acetyl-CoA => Acetoacetyl-CoA. 2 Acetyl-CoA <=> CoA + Acetoacetyl-CoA (R00238, EC 2.3.1.9). Catalysed by acetyl-CoA C-acetyltransferase: NJ69_14155, NJ69_09775, NJ69_22025.
Acetyl-CoA => (S)-Malate. (S)-Malate + CoA <=> Acetyl-CoA + H2O + Glyoxylate (R00472, EC 2.3.3.9). Catalysed by malate synthase: NJ69_16790.
Pyruvate => Oxaloacetate. ATP + Pyruvate + HCO3- <=> ADP + Orthophosphate + Oxaloacetate (R00344, EC 6.4.1.1). Catalysed by pyruvate carboxylase subunit A: NJ69_19350; pyruvate carboxylase subunit B: NJ69_19355.
Oxaloacetate => Pyruvate. Oxaloacetate <=> Pyruvate + CO2 (R00217, EC 4.1.1.112). Catalysed by oxaloacetate decarboxylase: NJ69_13060.
Pyruvate => Acetate. Pyruvate + Ubiquinone + H2O <=> Acetate + Ubiquinol + CO2 (R03145, EC 1.2.5.1). Catalysed by pyruvate dehydrogenase (quinone): NJ69_16135.
Acetate <=> Acetyl-CoA. Succinyl-CoA + Acetate <=> Acetyl-CoA + Succinate (R10343, EC 2.8.3.18). Catalysed by succinyl-CoA:acetate CoA-transferase: NJ69_19640.
Acetyl-CoA => Malonyl-CoA. ATP + Acetyl-CoA + HCO3- <=> ADP + Orthophosphate + Malonyl-CoA (R00742, EC 6.4.1.2). Catalysed by acetyl-CoA carboxylase, biotin carboxylase subunit: NJ69_21850; acetyl-CoA carboxylase carboxyl transferase subunit alpha: NJ69_12790; acetyl-CoA carboxylase carboxyl transferase subunit beta: NJ69_03925; acetyl-CoA carboxylase biotin carboxyl carrier protein: NJ69_21855.
Acetyl-CoA => alpha-Isopropylmalate. alpha-Isopropylmalate + CoA <=> Acetyl-CoA + 3-Methyl-2-oxobutanoic acid + H2O (R01213, EC 2.3.3.13). Catalysed by 2-isopropylmalate synthase: NJ69_01690.
(R)-Lactate => Pyruvate. (R)-Lactate + 2 Ferricytochrome c <=> Pyruvate + 2 Ferrocytochrome c + 2 H+ (R00197, EC 1.1.2.4). Catalysed by D-lactate dehydrogenase (cytochrome): NJ69_03345.
(R)-Lactate => Pyruvate. (R)-Lactate + Acceptor <=> Pyruvate + Reduced acceptor (R00297, EC 1.1.99.6). Catalysed by D-lactate dehydrogenase: NJ69_00180.
(R)-Lactate <=> Pyruvate. (R)-Lactate + NAD+ <=> Pyruvate + NADH + H+ (R00704, EC 1.1.1.28). Catalysed by D-lactate dehydrogenase: NJ69_02775.
Oxaloacetate <=> Phosphoenolpyruvate. ATP + Oxaloacetate <=> ADP + Phosphoenolpyruvate + CO2 (R00341, EC 4.1.1.49). Catalysed by phosphoenolpyruvate carboxykinase (ATP): NJ69_17290.
Phosphoenolpyruvate => Pyruvate. Nucleoside triphosphate + Pyruvate <=> NDP + Phosphoenolpyruvate (R02320, EC 2.7.1.40). Catalysed by pyruvate kinase: NJ69_04275, NJ69_13205.
(S)-Malate <=> Fumarate. (S)-Malate <=> Fumarate + H2O (R01082, EC 4.2.1.2). Catalysed by fumarate hydratase, class I: NJ69_13215; fumarate hydratase, class II: NJ69_11845, fumC (NJ69_15180), aspA (NJ69_01330).
(S)-Malate <=> Oxaloacetate. (S)-Malate + FAD <=> Oxaloacetate + FADH2 (R01257, EC 1.1.5.4). Catalysed by malate dehydrogenase (quinone): NJ69_07560, NJ69_14455, NJ69_02840.
(S)-Lactate => Pyruvate. (S)-Lactate + 2 Ferricytochrome c <=> Pyruvate + 2 Ferrocytochrome c + 2 H+ (R00196, EC 1.1.2.3). Catalysed by L-lactate dehydrogenase (cytochrome): lldD (NJ69_00185).
Ethanol <=> Acetaldehyde. Ethanol + NADP+ <=> Acetaldehyde + NADPH + H+ (R00746, EC 1.1.1.2). Catalysed by alcohol dehydrogenase (NADP+): NJ69_06815.
Acetaldehyde <=> Acetate. Acetaldehyde + NADP+ + H2O <=> Acetate + NADPH + H+ (R00711, EC 1.2.1.-). Catalysed by aldehyde dehydrogenase: NJ69_15725.
Ethanol <=> Acetaldehyde. Ethanol + NAD+ <=> Acetaldehyde + NADH + H+ (R00754, EC 1.1.1.1). Catalysed by S-(hydroxymethyl)glutathione dehydrogenase / alcohol dehydrogenase: NJ69_12750; alcohol dehydrogenase: NJ69_07070.
(R)-S-Lactoylglutathione => (R)-Lactate. (R)-S-Lactoylglutathione + H2O <=> Glutathione + (R)-Lactate (R01736, EC 3.1.2.6). Catalysed by hydroxyacylglutathione hydrolase: NJ69_09860.
Methylglyoxal => (R)-Lactate. (R)-Lactate <=> Methylglyoxal + H2O (R09796, EC 4.2.1.130). Catalysed by D-lactate dehydratase / protein deglycase: NJ69_06010.
(R)-S-Lactoylglutathione <=> Methylglyoxal. (R)-S-Lactoylglutathione <=> Glutathione + Methylglyoxal (R02530, EC 4.4.1.5). Catalysed by lactoylglutathione lyase: NJ69_05835.
Ethanol => Acetaldehyde. Ethanol + Ubiquinone <=> Acetaldehyde + Ubiquinol (R09479, EC 1.1.5.5). Catalysed by alcohol dehydrogenase (quinone), cytochrome c subunit: NJ69_06520.

[Other genes on the map]
NJ69_13950: bifunctional glyoxylate/hydroxypyruvate reductase B [K00090; EC 1.1.1.79, 1.1.1.81, 1.1.1.215]

This pathway is Pyruvate metabolism - Pseudomonas parafulva.
KEGG pathway ppv00620
Class: Metabolism > Carbohydrate metabolism

[Modules complete in this genome]
Pyruvate oxidation, pyruvate => acetyl-CoA (M00307)
